L-proline degradation into L-glutamate in Actinopolyspora biskrensis

Class: Amino-acid degradation. Proteins placed by automatic annotation (unreviewed entries).

Sub-pathway: L-glutamate from L-proline
Step 1 of 2: proline dehydrogenase (EC 1.5.5.2). Genes: FHR84_000178 (A0A852YNK3)
  L-proline + a quinone = (S)-1-pyrroline-5-carboxylate + a quinol + H(+) [RHEA:23784]
Step 2 of 2: L-glutamate gamma-semialdehyde dehydrogenase (EC 1.2.1.88). Genes: FHR84_000179 (A0A852YVH0)
  L-glutamate 5-semialdehyde + NAD(+) + H2O = L-glutamate + NADH + 2 H(+) [RHEA:30235]
